A KEGG organism pathway
Organism: Fragilariopsis cylindrus (Eukaryotes > Protists > Stramenopiles > Diatoms)
The steps and any description are KEGG's general ones. This genome's genes are matched to them by orthology.
Only part of this genome's gene assignments is listed here.

[Reactions]
2-Aminoethylphosphonate => CMP-2-aminoethylphosphonate. CTP + 2-Aminoethylphosphonate <=> Diphosphate + CMP-2-aminoethylphosphonate (R04247, EC 2.7.7.14). Catalysed by ethanolamine-phosphate cytidylyltransferase: PCY1_1 (FRACYDRAFT_205852).
CMP-2-aminoethylphosphonate => Diacylglyceryl-2-aminoethylphosphonate. CMP-2-aminoethylphosphonate + 1,2-Diacyl-sn-glycerol <=> CMP + Diacylglyceryl-2-aminoethylphosphonate (R04920, EC 2.7.8.1). Catalysed by ethanolaminephosphotransferase: FRACYDRAFT_157499, FRACYDRAFT_180315.

This pathway is Phosphonate and phosphinate metabolism - Fragilariopsis cylindrus.
KEGG pathway fcy00440
Class: Metabolism > Metabolism of other amino acids
